Pathway: Glycolysis / Gluconeogenesis - Gordonia abscondita MP11Mi
KEGG pathway gabs00010
Organism: Gordonia abscondita MP11Mi
Projected from a reference pathway through KEGG orthologs, so not all of it need apply to this organism.
Only part of this genome's gene assignments is listed here.
Class: Metabolism > Carbohydrate metabolism

[Glycolysis, core module involving three-carbon compounds (module M00002, partly present)]
(1) Glycerone phosphate <=> D-Glyceraldehyde 3-phosphate. D-Glyceraldehyde 3-phosphate <=> Glycerone phosphate (R01015, EC 5.3.1.1). Catalysed by triosephosphate isomerase (TIM): tpiA (MP11Mi_32950).
(2) D-Glyceraldehyde 3-phosphate <=> 3-Phospho-D-glyceroyl phosphate. D-Glyceraldehyde 3-phosphate + Orthophosphate + NAD+ <=> 3-Phospho-D-glyceroyl phosphate + NADH + H+ (R01061, EC 1.2.1.12). Catalysed by glyceraldehyde 3-phosphate dehydrogenase (phosphorylating): gapA (MP11Mi_32970).
(3) 3-Phospho-D-glyceroyl phosphate <=> 3-Phospho-D-glycerate. Reaction R01512.
(4) 3-Phospho-D-glycerate <=> 2-Phospho-D-glycerate. 2-Phospho-D-glycerate <=> 3-Phospho-D-glycerate (R01518, EC 5.4.2.11). Catalysed by 2,3-bisphosphoglycerate-dependent phosphoglycerate mutase: gpmA (MP11Mi_08140).
(5) 2-Phospho-D-glycerate <=> Phosphoenolpyruvate. Reaction R00658.
(6) Phosphoenolpyruvate => Pyruvate. ATP + Pyruvate <=> ADP + Phosphoenolpyruvate (R00200, EC 2.7.1.40). Catalysed by pyruvate kinase: pyk (MP11Mi_29220).

[Further reactions]
D-Fructose 1,6-bisphosphate => D-Fructose 6-phosphate. D-Fructose 1,6-bisphosphate + H2O <=> D-Fructose 6-phosphate + Orthophosphate (R00762, EC 3.1.3.11). Catalysed by fructose-1,6-bisphosphatase II: glpX (MP11Mi_03980).
Enzyme N6-(dihydrolipoyl)lysine <=> Enzyme N6-(lipoyl)lysine. Enzyme N6-(dihydrolipoyl)lysine + NAD+ <=> Enzyme N6-(lipoyl)lysine + NADH + H+ (R07618, EC 1.8.1.4). Catalysed by dihydrolipoyl dehydrogenase: lpdC (MP11Mi_18330).
Acetate => Acetyl-CoA. ATP + Acetate + CoA <=> AMP + Diphosphate + Acetyl-CoA (R00235, EC 6.2.1.1). Catalysed by acetyl-CoA synthetase: acsA_2 (MP11Mi_16930), acsA_5 (MP11Mi_30180).
Ethanol <=> Acetaldehyde. Ethanol + NAD+ <=> Acetaldehyde + NADH + H+ (R00754, EC 1.1.1.1). Catalysed by S-(hydroxymethyl)glutathione dehydrogenase / alcohol dehydrogenase: adhB_3 (MP11Mi_27500).
D-Glucose 1-phosphate <=> alpha-D-Glucose 6-phosphate (R00959, EC 5.4.2.2). Catalysed by phosphoglucomutase: pgm (MP11Mi_23180).
